A KEGG organism pathway
Organism: Luidia clathrata (European starfish) (Eukaryotes > Animals > other Deuterostomes > Echinoderms)
Derived from the reference map by orthology, which does not show that the pathway is active here.

[Reactions]
- Phosphatidylcholine => Linoleate. Phosphatidylcholine + H2O <=> 1-Acyl-sn-glycero-3-phosphocholine + Linoleate (R07064, EC 3.1.1.4). Catalysed by secretory phospholipase A2: 117290934, 117291265, 117295023, 117297340, 117297483, 117303657; phospholipase B1, membrane-associated: 117294822; calcium-independent phospholipase A2: 117292905.
- Linoleate => 9(10)-EpOME. Linoleate + Oxygen + NADPH + H+ <=> 9(10)-EpOME + NADP+ + H2O (R07055, EC 1.14.14.1). Catalysed by cytochrome P450 family 2 subfamily J: 117287782, 117288024, 117288160, 117288161, 117288273, 117288601, 117289770, 117294724, 117298615, 117299860, 117299861, 117301387, 117303760, 117304080, 117304753, 117304847, 117304890, 117305170, 117307185; cytochrome P450 family 3 subfamily A: 117288752, 117288760, 117288972, 117289098, 117289099, 117289265, 117289266, 117295059, 117299914, 117300572, 117305235.
- Linoleate => 12(13)-EpOME. Linoleate + Oxygen + NADPH + H+ <=> 12(13)-EpOME + NADP+ + H2O (R07056, EC 1.14.14.1). Catalysed by cytochrome P450 family 2 subfamily J: 117287782, 117288024, 117288160, 117288161, 117288273, 117288601, 117289770, 117294724, 117298615, 117299860, 117299861, 117301387, 117303760, 117304080, 117304753, 117304847, 117304890, 117305170, 117307185; cytochrome P450 family 3 subfamily A: 117288752, 117288760, 117288972, 117289098, 117289099, 117289265, 117289266, 117295059, 117299914, 117300572, 117305235.

This pathway is Linoleic acid metabolism - Luidia clathrata (European starfish).
KEGG pathway arun00591
Class: Metabolism > Lipid metabolism
